Organism: Brassica oleracea
Source: MapMan bin assignment (PLAZA 5.0)

Genes assigned to this bin (18):
BolC3t16670H, BolC4t24180H, BolC4t25199H, BolC5t30524H, BolC5t33578H, BolC5t34580H, BolC6t35255H, BolC6t37085H, BolC6t37527H, BolC6t38765H, BolC6t38767H, BolC6t38768H, BolC6t39442H, BolC7t45127H, BolC8t50251H, BolC8t50794H, BolC8t52349H, BolC9t55454H

MapMan bin: Redox homeostasis > thiol-based redox regulation > thioredoxin activities > H-type thioredoxin
Identifier: 10.4.3.2
Parent bin: Redox homeostasis > thiol-based redox regulation > thioredoxin activities
